Homologous recombination - Vulpes lagopus (Arctic fox)
KEGG pathway vlg03440
Organism: Vulpes lagopus (Arctic fox) (Eukaryotes > Animals > Mammals > Carnivora)
Projected from a reference pathway through KEGG orthologs, so not all of it need apply to this organism.
Class: Genetic Information Processing > Replication and repair

Homologous recombination (HR) is essential for the accurate repair of DNA double-strand breaks (DSBs), potentially lethal lesions. HR takes place in the late S-G2 phase of the cell cycle and involves the generation of a single-stranded region of DNA, followed by strand invasion, formation of a Holliday junction, DNA synthesis using the intact strand as a template, branch migration and resolution. It is investigated that RecA/Rad51 family proteins play a central role. The breast cancer susceptibility protein Brca2 and the RecQ helicase BLM (Bloom syndrome mutated) are tumor suppressors that maintain genome integrity, at least in part, through HR.

Interactions and regulation (reference wiring, genes placed by orthology)
Key: -> activation, -| inhibition, => induced expression, =| repressed expression, --- binding, -+- dissociation, ..> indirect effect, -/- lost interaction, ... state change.
ATM phosphorylates BRCA1
BRCA1 --- BRIP1; BARD1; RBBP8; PALB2; ABRAXAS1
BRCA1 is linked to BRCA2 and SEM1/121498566 [SHFM1] (relation type not given)
RBBP8 --- MRE11
BRIP1 --- TOPBP1
BRCA2 --- SEM1/121498566 [SHFM1]
PALB2 --- BRCA2
RAD50 --- MRE11; RBBP8
RAD50 is linked to NBN (relation type not given)
BABAM1 --- BABAM2; BRCC3/121493548 [BRCC3]; ABRAXAS1
BABAM1 is linked to UIMC1 (relation type not given)
SYCP3 -| BRCA2

Genes
PNPT1 (121491704): polyribonucleotide nucleotidyltransferase 1, mitochondrial [K00962; EC 2.7.7.8]
CDK1 (121488274): cyclin-dependent kinase 1 [K02087; EC 2.7.11.22, 2.7.11.23]
CDK2 (121491263): cyclin-dependent kinase 2 isoform X1 [K02206; EC 2.7.11.22]
MCM5 (121490397): DNA replication licensing factor MCM5 [K02209; EC 5.6.2.3]
MCM4 (121498880): DNA replication licensing factor MCM4 [K02212; EC 5.6.2.3]
CHEK1 (121500173): serine/threonine-protein kinase Chk1 [K02216; EC 2.7.11.1]
POLD1 (121485290): DNA polymerase delta catalytic subunit isoform X1 [K02327; EC 2.7.7.7]
POLD2 (121489792): DNA polymerase delta subunit 2 [K02328]
MCM2 (121495024): DNA replication licensing factor MCM2 [K02540; EC 5.6.2.3]
MCM3 (121474557): DNA replication licensing factor MCM3 [K02541; EC 5.6.2.3]
MCM6 (121481777): DNA replication licensing factor MCM6 [K02542; EC 5.6.2.3]
RAD1 (121487872): cell cycle checkpoint protein RAD1 [K02830; EC 3.1.11.2]
SSBP1 (121489181): single-strand DNA-binding protein [K03111]
TOP3B (121475766): DNA topoisomerase 3-beta-1 isoform X1 [K03165; EC 5.6.2.1]
TOP3A (121499620): DNA topoisomerase 3-alpha isoform X1 [K03165; EC 5.6.2.1]
POLD3 (121476540): DNA polymerase delta subunit 3 [K03504]
POLD4 (121471422): DNA polymerase delta subunit 4 [K03505]
TP53 (121499929): cellular tumor antigen p53 [K04451]
RAD51 (121485021): DNA repair protein RAD51 [K04482]
ATM (121500044): serine-protein kinase ATM [K04728; EC 2.7.11.1]
ATR (121478918): serine/threonine-protein kinase ATR isoform X1 [K06640; EC 2.7.11.1]
CHEK2 (121475489): serine/threonine-protein kinase Chk2 isoform X1 [K06641; EC 2.7.11.1]
RAD17 (121497419): cell cycle checkpoint protein [K06662]
RPA1 (121473943): replication factor A1 [K07466]
MLH1 (121478870): DNA mismatch repair protein Mlh1 isoform X1 [K08734]
MSH6 (121490534): DNA mismatch repair protein Msh6 isoform X1 [K08737]
BRCA2 (121497024): breast cancer type 2 susceptibility protein isoform X1 [K08775]
MUS81 (121471290): crossover junction endonuclease MUS81 [K08991; EC 3.1.22.-]
SLX4 (121487094): structure-specific endonuclease subunit SLX4 (BTB/POZ domain-containing protein 12) [K10484]
121472153: ubiquitin-conjugating enzyme E2 N-like [K10580; EC 2.3.2.23]
121472368: ubiquitin-conjugating enzyme E2 N [K10580; EC 2.3.2.23]
121472912: ubiquitin-conjugating enzyme E2 N-like [K10580; EC 2.3.2.23]
121474941: ubiquitin-conjugating enzyme E2 N-like [K10580; EC 2.3.2.23]
121476636: ubiquitin-conjugating enzyme E2 N-like [K10580; EC 2.3.2.23]
121478666: ubiquitin-conjugating enzyme E2 N-like [K10580; EC 2.3.2.23]
121478692: ubiquitin-conjugating enzyme E2 N-like [K10580; EC 2.3.2.23]
121478707: ubiquitin-conjugating enzyme E2 N-like [K10580; EC 2.3.2.23]
121479966: ubiquitin-conjugating enzyme E2 N-like [K10580; EC 2.3.2.23]
121480096: ubiquitin-conjugating enzyme E2 N-like [K10580; EC 2.3.2.23]
121480550: ubiquitin-conjugating enzyme E2 N-like [K10580; EC 2.3.2.23]
UBE2N (121481362): ubiquitin-conjugating enzyme E2 N [K10580; EC 2.3.2.23]
121482229: ubiquitin-conjugating enzyme E2 N [K10580; EC 2.3.2.23]
121486344: ubiquitin-conjugating enzyme E2 N-like [K10580; EC 2.3.2.23]
121489418: ubiquitin-conjugating enzyme E2 N-like [K10580; EC 2.3.2.23]
121491213: ubiquitin-conjugating enzyme E2 N-like [K10580; EC 2.3.2.23]
121492979: ubiquitin-conjugating enzyme E2 N-like [K10580; EC 2.3.2.23]
121493462: ubiquitin-conjugating enzyme E2 N [K10580; EC 2.3.2.23]
121494641: ubiquitin-conjugating enzyme E2 N [K10580; EC 2.3.2.23]
HERC2 (121488927): E3 ubiquitin-protein ligase HERC2 isoform X1 [K10595; EC 2.3.2.26]
BRCA1 (121472899): breast cancer type 1 susceptibility protein isoform X1 [K10605; EC 2.3.2.27]
RAD18 (121495924): E3 ubiquitin-protein ligase RAD18 isoform X1 [K10627; EC 2.3.2.27]
RNF8 (121500298): E3 ubiquitin-protein ligase RNF8 [K10667; EC 2.3.2.27]
BARD1 (121480562): BRCA1-associated RING domain protein 1 [K10683]
TOPBP1 (121478879): topoisomerase (DNA) II binding protein 1 [K10728]
RECQL4 (121498677): ATP-dependent DNA helicase Q4 [K10730; EC 5.6.2.4]
121494316: replication factor A2 [K10739]
RPA2 (121498103): replication factor A2 [K10739]
RPA3 (121474839): replication factor A3 [K10740]
DNA2 (121487740): DNA replication ATP-dependent helicase/nuclease DNA2 [K10742; EC 5.6.2.3, 3.1.-.-]
EXO1 (121496728): exonuclease 1 [K10746; EC 3.1.-.-]
LIG1 (121484914): DNA ligase 1 isoform X1 [K10747; EC 6.5.1.1, 6.5.1.6, 6.5.1.7]
MRE11 (121476398): double-strand break repair protein MRE11 [K10865]
RAD50 (121494383): DNA repair protein RAD50 [K10866; EC 3.6.-.-]
NBN (121499015): nibrin [K10867]
RAD51B (121492991): RAD51-like protein 1 [K10869]
RAD51C (121474233): RAD51-like protein 2 [K10870]
RAD51D (121473639): RAD51-like protein 3 [K10871]
RAD52 (121480210): DNA repair and recombination protein RAD52 [K10873]
RAD54L (121481240): DNA repair and recombination protein RAD54 and RAD54-like protein [K10875; EC 5.6.2.-]
RAD54B (121498546): DNA repair and recombination protein RAD54B [K10877; EC 5.6.2.-]
XRCC2 (121489755): DNA-repair protein XRCC2 [K10879]
XRCC3 (121492858): DNA-repair protein XRCC3 [K10880]
SEM1 (121474893): 26S proteasome complex subunit SEM1 [K10881]
121498566: 26S proteasome complex subunit SEM1-like [K10881]
FANCM (121493445): fanconi anemia group M protein [K10896]
PALB2 (121486142): partner and localizer of BRCA2 [K10897]
WRN (121489622): Werner syndrome ATP-dependent helicase isoform X1 [K10900; EC 5.6.2.4]
BLM (121488672): Bloom syndrome protein isoform X1 [K10901; EC 5.6.2.4]
RECQL5 (121473223): ATP-dependent DNA helicase Q5 [K10902; EC 5.6.2.4]
HUS1 (121489677): HUS1 checkpoint protein [K10903]
ATRIP (121494835): ATR interacting protein [K10905]
RMI1 (121484232): RecQ-mediated genome instability protein 1 [K10990]
RAD9A (121472050): cell cycle checkpoint control protein RAD9A isoform X1 [K10994; EC 3.1.11.2]
RTEL1 (121477935): regulator of telomere elongation helicase 1 isoform X1 [K11136; EC 5.6.2.3]
121475115: histone H2A type 3 [K11251]
121480249: histone H2A.J [K11251]
121482469: histone H2A-Bbd type 1-like [K11251]
121482476: histone H2A-Bbd type 1-like [K11251]
121483045: histone H2A-Bbd type 2/3 [K11251]
121483055: histone H2A-Bbd type 2/3-like [K11251]
121486791: core histone macro-H2A.2 [K11251]
121489113: histone H2A.V [K11251]
121491080: histone H2A type 2-A [K11251]
121491086: histone H2A type 2-A [K11251]
121491219: histone H2A type 2-B [K11251]
121491220: histone H2A type 2-C [K11251]
121493271: histone H2A.Z [K11251]
121494435: core histone macro-H2A.1 isoform X1 [K11251]
121497867: histone H2A.Z-like [K11251]
121499635: histone H2A type 1-B [K11251]
121499741: histone H2AX [K11251]
121499897: histone H2A type 1-H-like [K11251]
121499902: histone H2A type 1-E-like [K11251]
121500092: histone H2A type 1-H-like [K11251]
121500093: histone H2A type 1-H-like [K11251]
121500100: histone H2A type 1-E [K11251]
121500101: histone H2A type 1-E [K11251]
121500102: histone H2A type 1-E [K11251]
121500103: histone H2A type 1-E [K11251]
121500104: histone H2A type 1-B [K11251]
121500105: histone H2A type 1-H [K11251]
121500106: histone H2A type 1-E-like [K11251]
121500107: histone H2A type 1-E-like [K11251]
121500630: histone H2A type 1-C [K11251]
121500816: histone H2A type 1-H isoform X1 [K11251]
PDS5A (121489238): sister chromatid cohesion protein PDS5 homolog A isoform X1 [K11267]
PDS5B (121497138): sister chromatid cohesion protein PDS5 homolog B isoform X1 [K11267]
121491609: histone H1.0 [K11275]
121495773: histone H1.10 [K11275]
H1-4 (121499307): histone H1.4 [K11275]
H1-2 (121499633): histone H1.2 [K11275]
H1-6 (121499634): histone H1t [K11275]
H1-5 (121500086): histone H1.5 [K11275]
121500088: histone H1.3 [K11275]
121500089: histone H1.4-like [K11275]
H1-1 (121500532): histone H1.1 [K11275]
BRCC3 (121483119): lys-63-specific deubiquitinase BRCC36 isoform X1 [K11864; EC 3.4.19.-]
121493548: lys-63-specific deubiquitinase BRCC36-like [K11864; EC 3.4.19.-]
BABAM2 (121490895): BRISC and BRCA1-A complex member 2 isoform X1 [K12173]
SLX1A (121487985): structure-specific endonuclease subunit SLX1 [K15078; EC 3.6.1.-]
PIF1 (121485571): ATP-dependent DNA helicase PIF1 isoform X1 [K15255; EC 5.6.2.3]
GEN1 (121491051): holliday junction resolvase GEN1/YEN1 [K15338; EC 3.1.-.-]
BRIP1 (121473643): Fanconi anemia group J protein [K15362; EC 5.6.2.3]
RMI2 (121486312): RecQ-mediated genome instability protein 2 [K15365]
PIAS4 (121496262): E3 SUMO-protein ligase PIAS4 isoform X1 [K16065; EC 2.3.2.27]
SYCP3 (121481199): synaptonemal complex protein 3 [K19528]
RBBP8 (121490655): DNA endonuclease RBBP8 [K20773; EC 3.1.-.-]
ABRAXAS1 (121493025): BRCA1-A complex subunit Abraxas [K20774]
UIMC1 (121486648): BRCA1-A complex subunit RAP80 [K20775]
BABAM1 (121496195): BRISC and BRCA1-A complex member 1 [K20776]
RNF168 (121498951): E3 ubiquitin-protein ligase RNF168 [K20779; EC 2.3.2.31]
MDC1 (121495143): mediator of DNA damage checkpoint protein 1 [K20780]
TP53BP1 (121484718): tumor suppressor p53-binding protein 1 [K20915]
NSMCE2 (121498478): E3 SUMO-protein ligase NSE2 [K22756; EC 2.3.2.-]
FIGNL1 (121501421): fidgetin-like protein 1 [K22766; EC 5.6.2.-]
SMC5 (121484254): structural maintenance of chromosomes protein 5 [K22803]
SMC6 (121491050): structural maintenance of chromosomes protein 6 [K22804]
SPIDR (121499499): DNA repair-scaffolding protein [K22806]
NSMCE1 (121487552): non-structural maintenance of chromosomes element 1 homolog [K22817; EC 2.3.2.27]
NSMCE3 (121489443): non-structural maintenance of chromosomes element 3 [K22823]
121489444: non-structural maintenance of chromosomes element 3 [K22823]
NSMCE4A (121485448): non-structural maintenance of chromosomes element 4 [K22825]
ZSWIM7 (121499508): zinc finger SWIM domain-containing protein 7 [K25770]
